Glycerophospholipid metabolism in Terribacillus halophilus

Class: Membrane lipid metabolism. Proteins placed by automatic annotation (unreviewed entries).

Member: glycerol-3-phosphate dehydrogenase [NAD(P)(+)] (EC 1.1.1.94); glycerol-3-phosphate dehydrogenase (NAD(+)) (EC 1.1.1.8). Genes: gpsA (SAMN05421663_11181, A0A1G6V159)
  sn-glycerol 3-phosphate + NAD(+) = dihydroxyacetone phosphate + NADH + H(+) [RHEA:11092]
  sn-glycerol 3-phosphate + NADP(+) = dihydroxyacetone phosphate + NADPH + H(+) [RHEA:11096]
Member: heptaprenylglyceryl phosphate synthase (EC 2.5.1.n9). Genes: pcrB (SAMN05421663_105270, A0A1G6QXZ4)
  sn-glycerol 1-phosphate + all-trans-heptaprenyl diphosphate = 3-heptaprenyl-sn-glycero-1-phosphate + diphosphate [RHEA:33495]
